XMP biosynthesis via de novo pathway in Bacillus pumilus SAFR-032

Class: Purine metabolism. Proteins placed by automatic annotation (unreviewed entries).

Sub-pathway: XMP from IMP
Step 1 of 1: IMP dehydrogenase (EC 1.1.1.205). Genes: guaB (BPUM_0504, A8FAD2)
  IMP + NAD(+) + H2O = XMP + NADH + H(+) [RHEA:11708]
